Phosphatidylethanolamine biosynthesis in Gluconacetobacter asukensis

Class: Phospholipid metabolism. Proteins placed by automatic annotation (unreviewed entries).

Sub-pathway: phosphatidylethanolamine from CDP-diacylglycerol
Step 2 of 2: phosphatidylserine decarboxylase (EC 4.1.1.65). Genes: psd (HLH35_05250, A0A7W4IYQ0)
  a 1,2-diacyl-sn-glycero-3-phospho-L-serine + H(+) = a 1,2-diacyl-sn-glycero-3-phosphoethanolamine + CO2 [RHEA:20828]
